1,2-propanediol degradation in Aneurinibacillus migulanus

Class: Polyol metabolism. Proteins placed by automatic annotation (unreviewed entries).

Member: phosphate propanoyltransferase (EC 2.3.1.222). Genes: AF333_25080 (A0A0M0H803)
  propanoyl-CoA + phosphate = propanoyl phosphate + CoA [RHEA:28046]
